Phosphatidylglycerol biosynthesis in Ureibacillus thermophilus

Class: Phospholipid metabolism. Proteins placed by automatic annotation (unreviewed entries).

Sub-pathway: phosphatidylglycerol from CDP-diacylglycerol
Step 1 of 2: CDP-diacylglycerol--glycerol-3-phosphate 1-phosphatidyltransferase (EC 2.7.8.5). Genes: pgsA (DKZ56_07395, A0A4P6UQZ8)
  a CDP-1,2-diacyl-sn-glycerol + sn-glycerol 3-phosphate = a 1,2-diacyl-sn-glycero-3-phospho-(1'-sn-glycero-3'-phosphate) + CMP + H(+) [RHEA:12593]
